A KEGG organism pathway
Organism: Pseudoduganella chitinolytica (Prokaryotes > Bacteria > Betaproteobacteria > Pseudoduganella)
Genes are placed on KEGG's reference pathway by orthology. The organism may not use every step.

Reactions:
- Phosphatidylcholine <=> Arachidonate. Phosphatidylcholine + H2O <=> 1-Acyl-sn-glycero-3-phosphocholine + Arachidonate (R01317, EC 3.1.1.4). Catalysed by phospholipase A1/A2: PX653_07335.
- Leukotriene A4 => Leukotriene B4. Leukotriene A4 + H2O <=> Leukotriene B4 (R03057, EC 3.3.2.6). Catalysed by leukotriene-A4 hydrolase: PX653_24060.

The pathway described above: Arachidonic acid metabolism - Pseudoduganella chitinolytica
KEGG pathway tct00590
Class: Metabolism > Lipid metabolism
